# Aminoacyl-tRNA biosynthesis - Hafnia alvei
KEGG pathway hav00970
Organism: Hafnia alvei (Prokaryotes > Bacteria > Enterobacteria > Hafnia)
Genes are placed on KEGG's reference pathway by orthology. The organism may not use every step.
Only part of this genome's gene assignments is listed here.
Class: Genetic Information Processing > Translation

Reactions:
L-Asparagine => L-Asparaginyl-tRNA(Asn). ATP + L-Asparagine + tRNA(Asn) <=> AMP + Diphosphate + L-Asparaginyl-tRNA(Asn) (R03648, EC 6.1.1.22). Catalysed by asparaginyl-tRNA synthetase: AT03_08425.
L-Cysteine => L-Cysteinyl-tRNA(Cys). ATP + L-Cysteine + tRNA(Cys) <=> AMP + Diphosphate + L-Cysteinyl-tRNA(Cys) (R03650, EC 6.1.1.16). Catalysed by cysteinyl-tRNA synthetase: cysS (AT03_06160).
L-Glutamine => Glutaminyl-tRNA. ATP + L-Glutamine + tRNA(Gln) <=> AMP + Diphosphate + Glutaminyl-tRNA (R03652, EC 6.1.1.18). Catalysed by glutaminyl-tRNA synthetase: AT03_06690.
L-Histidine => L-Histidyl-tRNA(His). ATP + L-Histidine + tRNA(His) <=> AMP + Diphosphate + L-Histidyl-tRNA(His) (R03655, EC 6.1.1.21). Catalysed by histidyl-tRNA synthetase: hisS (AT03_05405).
L-Isoleucine => L-Isoleucyl-tRNA(Ile). ATP + L-Isoleucine + tRNA(Ile) <=> AMP + Diphosphate + L-Isoleucyl-tRNA(Ile) (R03656, EC 6.1.1.5). Catalysed by isoleucyl-tRNA synthetase: ileS (AT03_18465).
L-Leucine => L-Leucyl-tRNA. ATP + L-Leucine + tRNA(Leu) <=> AMP + Diphosphate + L-Leucyl-tRNA (R03657, EC 6.1.1.4). Catalysed by leucyl-tRNA synthetase: leuS (AT03_06550).
L-Lysine => L-Lysyl-tRNA. ATP + L-Lysine + tRNA(Lys) <=> AMP + Diphosphate + L-Lysyl-tRNA (R03658, EC 6.1.1.6). Catalysed by lysyl-tRNA synthetase, class II: lysS (AT03_04470).
L-Methionine => L-Methionyl-tRNA. ATP + L-Methionine + tRNA(Met) <=> AMP + Diphosphate + L-Methionyl-tRNA (R03659, EC 6.1.1.10). Catalysed by methionyl-tRNA synthetase: metG (AT03_14000).
L-Methionyl-tRNA + 10-Formyltetrahydrofolate <=> Tetrahydrofolate + N-Formylmethionyl-tRNA (R03940, EC 2.1.2.9). Catalysed by methionyl-tRNA formyltransferase: fmt (AT03_20130).
L-Phenylalanine => L-Phenylalanyl-tRNA(Phe). ATP + L-Phenylalanine + tRNA(Phe) <=> AMP + Diphosphate + L-Phenylalanyl-tRNA(Phe) (R03660, EC 6.1.1.20). Catalysed by phenylalanyl-tRNA synthetase beta chain: pheT (AT03_10590).
L-Threonine => L-Threonyl-tRNA(Thr). ATP + L-Threonine + tRNA(Thr) <=> AMP + Diphosphate + L-Threonyl-tRNA(Thr) (R03663, EC 6.1.1.3). Catalysed by threonyl-tRNA synthetase: thrS (AT03_10565).
L-Tryptophan => L-Tryptophanyl-tRNA(Trp). ATP + L-Tryptophan + tRNA(Trp) <=> AMP + Diphosphate + L-Tryptophanyl-tRNA(Trp) (R03664, EC 6.1.1.2). Catalysed by tryptophanyl-tRNA synthetase: AT03_20540.
L-Glutamate => L-Glutamyl-tRNA(Glu). tRNA(Glu) + L-Glutamate + ATP <=> L-Glutamyl-tRNA(Glu) + Diphosphate + AMP (R05578, EC 6.1.1.17). Catalysed by glutamyl-tRNA synthetase: gltX (AT03_07305).
L-Seryl-tRNA(Sec) => L-Selenocysteinyl-tRNA(Sec). L-Seryl-tRNA(Sec) + Selenophosphoric acid <=> L-Selenocysteinyl-tRNA(Sec) + Orthophosphate (R08219, EC 2.9.1.1). Catalysed by L-seryl-tRNA(Ser) seleniumtransferase: AT03_19625.

Other genes on the map:
AT03_05215: tRNA-Asp [K14221]
AT03_08915: tRNA-Cys [K14222]
AT03_01760: tRNA-His [K14226]
AT03_18650: tRNA-Ile [K14227]
AT03_08865: tRNA-Lys [K14229]
AT03_17575: tRNA-Met [K14230]
